Pyridoxine 5'-phosphate biosynthesis in Parvularcula dongshanensis

Class: Cofactor biosynthesis. Proteins placed by automatic annotation (unreviewed entries).

Sub-pathway: pyridoxine 5'-phosphate from D-erythrose 4-phosphate
Step 4 of 5: 4-hydroxythreonine-4-phosphate dehydrogenase (EC 1.1.1.262). Genes: pdxA (GGQ59_001887, A0A840I4S5)
  4-(phosphooxy)-L-threonine + NAD(+) = 3-amino-2-oxopropyl phosphate + CO2 + NADH [RHEA:32275]
Step 5 of 5: pyridoxine 5'-phosphate synthase (EC 2.6.99.2). Genes: pdxJ (GGQ59_000876, A0A840HZW6)
  3-amino-2-oxopropyl phosphate + 1-deoxy-D-xylulose 5-phosphate = pyridoxine 5'-phosphate + phosphate + 2 H2O + H(+) [RHEA:15265]
